Pathway: Porphyrin metabolism - Lactobacillus helveticus CNRZ32
KEGG pathway lhv00860
Organism: Lactobacillus helveticus CNRZ32 (Prokaryotes > Bacteria > Bacilli > Lactobacillus)
Derived from the reference map by orthology, which does not show that the pathway is active here.
Class: Metabolism > Metabolism of cofactors and vitamins

[Reactions]
Cob(II)yrinate a,c diamide => Adenosyl cobyrinate a,c diamide. 2 ATP + 2 Cob(II)yrinate a,c diamide + [Reduced NADPH---hemoprotein reductase] <=> 2 Triphosphate + 2 Adenosyl cobyrinate a,c diamide + [Oxidized NADPH---hemoprotein reductase] (R12184, EC 2.5.1.17). Catalysed by cob(I)alamin adenosyltransferase: lhe_0054.
Cob(I)yrinate a,c diamide => Adenosyl cobyrinate a,c diamide. Cob(I)yrinate a,c diamide + ATP <=> Adenosyl cobyrinate a,c diamide + Triphosphate (R05220, EC 2.5.1.17). Catalysed by cob(I)alamin adenosyltransferase: lhe_0054.
Cob(I)alamin => Cobamide coenzyme. ATP + Cob(I)alamin <=> Triphosphate + Cobamide coenzyme (R01492, EC 2.5.1.17). Catalysed by cob(I)alamin adenosyltransferase: lhe_0054.
Cobinamide => Adenosyl cobinamide. ATP + Cobinamide <=> Triphosphate + Adenosyl cobinamide (R07268, EC 2.5.1.17). Catalysed by cob(I)alamin adenosyltransferase: lhe_0054.
